L-tyrosine biosynthesis in Candidozyma duobushaemuli

Class: Amino-acid biosynthesis. Proteins placed by automatic annotation (unreviewed entries).

Sub-pathway: (4-hydroxyphenyl)pyruvate from prephenate (NADP(+) route)
Step 1 of 1: prephenate dehydrogenase (NADP(+)) (EC 1.3.1.13). Genes: CXQ87_003477 (A0A2V1AFK1)
  prephenate + NADP(+) = 3-(4-hydroxyphenyl)pyruvate + CO2 + NADPH [RHEA:21640]
